Phenylpropanoid biosynthesis, initial reactions

Organism: Nymphaea colorata
Source: Plant Reactome R-NCO-1119582; GO: coumarin biosynthetic process (GO:0009805)

Inferred computationally, by protein orthology, from the curated rice pathway; names of forms and residue numbers follow that pathway's proteins.

Parent pathway: Secondary metabolism

Steps in order:

(1) Phenylalanine ammonia-lyase
Equation: L-Phe -> NH3 + trans-cinnamate
Compartment: cytosol
Catalyst: Homologues of phenylalanine ammonia-lyase (LOC_OS04G43760.1), phenylalanine ammonia-lyase activity (EC 4.3.1.24)
Where:
  L-Phe = L-phenylalanine zwitterion
  trans-cinnamate = trans-cinnamic acid
  Homologues of phenylalanine ammonia-lyase (LOC_OS04G43760.1) = any of NC4G0237070, NC12G0249400
Follows, from another pathway: aromatic amino acid transferase (in Phenylalanine biosynthesis I)
Leads to: step 2

(2) Trans-cinnamate 4-monooxygenase
Equation: trans-cinnamate + O2 + NADPH + H+ -> H2O + NADP+ + 4-coumarate
Compartment: cytosol
Catalyst: Homologues of cytochrome P450 (LOC_OS05G25640.1), trans-cinnamate 4-monooxygenase activity (EC 1.14.14.91)
Where:
  4-coumarate = trans-4-coumaric acid
  Homologues of cytochrome P450 (LOC_OS05G25640.1) = any of NC10G0046420, NC5G0183540

Members (4): NC10G0046420, NC12G0249400, NC4G0237070, NC5G0183540